Organism: Cathartes aura. Proteins placed by automatic annotation (unreviewed entries).

Sub-pathway: orotate from (S)-dihydroorotate (quinone route)
Step 1 of 1: dihydroorotate dehydrogenase (quinone) (EC 1.3.5.2). Genes: N323_06113 (A0A091LLV2)
  (S)-dihydroorotate + a quinone = orotate + a quinol [RHEA:30187]

Sub-pathway: UMP from orotate
Step 2 of 2: orotidine-5'-phosphate decarboxylase (EC 4.1.1.23); orotate phosphoribosyltransferase (EC 2.4.2.10). Genes: N323_12625 (A0A091LHJ2)
  orotidine 5'-phosphate + H(+) = UMP + CO2 [RHEA:11596]
  orotidine 5'-phosphate + diphosphate = orotate + 5-phospho-alpha-D-ribose 1-diphosphate [RHEA:10380]

Pathway: UMP biosynthesis via de novo pathway (pyrimidine metabolism) in Cathartes aura.
